Organism: Glycine max
Source: MapMan bin assignment (MapMan store resource 533)

Genes assigned to this bin (6):
LOC100799440, glyma.10g070400, LOC100796862, LOC100811658, LOC100781098, LOC100819623

MapMan bin: Protein modification > phosphorylation > protein serine/threonine phosphatase superfamily > PPP Fe-Zn-dependent phosphatase families > PP2A-class  phosphatase complexes > scaffold component A
Identifier: 18.4.25.1.2.1
Parent bin: Protein modification > phosphorylation > protein serine/threonine phosphatase superfamily > PPP Fe-Zn-dependent phosphatase families > PP2A-class  phosphatase complexes
